Organism: Capsicum annuum
Source: MapMan bin assignment (PLAZA 5.0)

Genes assigned to this bin (1):
- CAN.G307.6

MapMan bin: RNA processing > organelle machinery > pre-mRNA splicing > plastidial RNA splicing > splicing factor (OTP70)
Identifier: 16.11.4.1.5
Parent bin: RNA processing > organelle machinery > pre-mRNA splicing > plastidial RNA splicing
